Organism: Thiobaca trueperi. Proteins placed by automatic annotation (unreviewed entries).

Sub-pathway: thiamine phosphate from 4-amino-2-methyl-5-diphosphomethylpyrimidine and 4-methyl-5-(2-phosphoethyl)-thiazole
Step 1 of 1: thiamine phosphate synthase (EC 2.5.1.3). Genes: thiE (EDC35_11093, A0A4R3MU90)
  2-(2-carboxy-4-methylthiazol-5-yl)ethyl phosphate + 4-amino-2-methyl-5-(diphosphooxymethyl)pyrimidine + 2 H(+) = thiamine phosphate + CO2 + diphosphate [RHEA:47848]
  4-methyl-5-(2-phosphooxyethyl)-thiazole + 4-amino-2-methyl-5-(diphosphooxymethyl)pyrimidine + H(+) = thiamine phosphate + diphosphate [RHEA:22328]
  2-[(2R,5Z)-2-carboxy-4-methylthiazol-5(2H)-ylidene]ethyl phosphate + 4-amino-2-methyl-5-(diphosphooxymethyl)pyrimidine + 2 H(+) = thiamine phosphate + CO2 + diphosphate [RHEA:47844]

Sub-pathway: thiamine diphosphate from thiamine phosphate
Step 1 of 1: thiamine-phosphate kinase (EC 2.7.4.16). Genes: thiL (EDC35_108208, A0A4R3MT48)
  thiamine phosphate + ATP = thiamine diphosphate + ADP [RHEA:15913]

Not placed at a step:
Member: phosphomethylpyrimidine synthase (EC 4.1.99.17). Genes: thiC (EDC35_103222, A0A4R3N4U4)
  5-amino-1-(5-phospho-beta-D-ribosyl)imidazole + S-adenosyl-L-methionine = 4-amino-2-methyl-5-(phosphooxymethyl)pyrimidine + CO + 5'-deoxyadenosine + formate + L-methionine + 3 H(+) [RHEA:24840]
Member: thiazole synthase (EC 2.8.1.10). Genes: thiG (EDC35_10325, A0A4R3N156)
  [ThiS sulfur-carrier protein]-C-terminal-Gly-aminoethanethioate + 2-iminoacetate + 1-deoxy-D-xylulose 5-phosphate = [ThiS sulfur-carrier protein]-C-terminal Gly-Gly + 2-[(2R,5Z)-2-carboxy-4-methylthiazol-5(2H)-ylidene]ethyl phosphate + 2 H2O + H(+) [RHEA:26297]
Other members. Genes: EDC35_11094 (A0A4R3MTJ8)

Pathway: thiamine diphosphate biosynthesis (cofactor biosynthesis) in Thiobaca trueperi.
